Transport, Inner Membrane in Dyadobacter crusticola DSM 16708
Subsystem of EMBL GEMs Dyadobacter crusticola DSM 16708, a genome-scale metabolic model of Dyadobacter crusticola DSM 16708. It holds 99 reactions and 35 genes.
The model file names no subsystems; reactions are grouped by the subsystem or pathway that their identifiers have in BiGG, VMH, KEGG or MetaCyc, so a group may be only a fragment of its pathway.

reaction | equation | compartment | EC | gene rule | PMID
12DGR180tipp: 1,2 diacylglycerol transport via flipping (periplasm to cytoplasm, n-C18:0) | 1,2-Diacyl-sn-glycerol (dioctadecanoyl, n-C18:0) [periplasm] -> 1,2-Diacyl-sn-glycerol (dioctadecanoyl, n-C18:0) [cytosol] | several | - | - | -
14GLUCANabcpp: 1,4-alpha-D-glucan transport via ABC system (periplasm) | ATP [cytosol] + H2O [cytosol] + 1,4-alpha-D-glucan [periplasm] -> 1,4-alpha-D-glucan [cytosol] + ADP [cytosol] + H+ [cytosol] + Phosphate [cytosol] | several | - | - | -
2AGPG120tipp: 2-Acyl-sn-glycero-3-phosphoglycerol (n-C12:0) transporter via facilitated diffusion (periplasm) | 2-Acyl-sn-glycero-3-phosphoglycerol (n-C12:0) [periplasm] -> 2-Acyl-sn-glycero-3-phosphoglycerol (n-C12:0) [cytosol] | several | - | - | -
2AGPG141tipp: 2-Acyl-sn-glycero-3-phosphoglycerol (n-C14:1) transporter via facilitated diffusion (periplasm) | 2-Acyl-sn-glycero-3-phosphoglycerol (n-C14:1) [periplasm] -> 2-Acyl-sn-glycero-3-phosphoglycerol (n-C14:1) [cytosol] | several | - | - | -
2AGPG161tipp: 2-Acyl-sn-glycero-3-phosphoglycerol (n-C16:1) transporter via facilitated diffusion (periplasm) | 2-Acyl-sn-glycero-3-phosphoglycerol (n-C16:1) [periplasm] -> 2-Acyl-sn-glycero-3-phosphoglycerol (n-C16:1) [cytosol] | several | - | - | -
2AGPG180tipp: 2-Acyl-sn-glycero-3-phosphoglycerol (n-C18:0) transporter via facilitated diffusion (periplasm) | 2-Acyl-sn-glycero-3-phosphoglycerol (n-C18:0) [periplasm] -> 2-Acyl-sn-glycero-3-phosphoglycerol (n-C18:0) [cytosol] | several | - | - | -
2AGPG181tipp: 2-Acyl-sn-glycero-3-phosphoglycerol (n-C18:1) transporter via facilitated diffusion (periplasm) | 2-Acyl-sn-glycero-3-phosphoglycerol (n-C18:1) [periplasm] -> 2-Acyl-sn-glycero-3-phosphoglycerol (n-C18:1) [cytosol] | several | - | - | -
2DHGLCNkt_tpp: 2DHGLCNkt tpp | H+ [periplasm] + 2-Dehydro-D-gluconate [periplasm] -> H+ [cytosol] + 2-Dehydro-D-gluconate [cytosol] | several | - | WP_031529807.1 | -
3OXOADPt_pp: 3OXOADPt LPAREN pp RPAREN | H+ [periplasm] + 3-Oxoadipate [periplasm] <-> H+ [cytosol] + 3-Oxoadipate [cytosol] | several | - | WP_031526609.1 | -
4HOXPACt2pp: 4 hydroxyphenylacetate transport in via proton symport periplasm | H+ [periplasm] + 4-Hydroxyphenylacetate [periplasm] -> H+ [cytosol] + 4-Hydroxyphenylacetate [cytosol] | several | - | WP_031530312.1 | -
5DGLCNt2rpp: 5-Dehydro-D-gluconate transport via proton symport, reversible (periplasm) | 5-Dehydro-D-gluconate [periplasm] + H+ [periplasm] <-> 5-Dehydro-D-gluconate [cytosol] + H+ [cytosol] | several | - | WP_031527872.1 | -
ACt2rpp: Acetate reversible transport via proton symport (periplasm) | Acetate [periplasm] + H+ [periplasm] <-> Acetate [cytosol] + H+ [cytosol] | several | - | WP_031525746.1 | -
ACt4pp: Na+/Acetate symport (periplasm) | Acetate [periplasm] + Sodium [periplasm] <-> Acetate [cytosol] + Sodium [cytosol] | several | - | WP_031529018.1 | -
ADEt2rpp: Adenine transport via proton symport (reversible) (periplasm) | Adenine [periplasm] + H+ [periplasm] <-> Adenine [cytosol] + H+ [cytosol] | several | - | WP_031526575.1 | -
AKGt2rpp: 2-oxoglutarate reversible transport via symport (periplasm) | 2-Oxoglutarate [periplasm] + H+ [periplasm] <-> 2-Oxoglutarate [cytosol] + H+ [cytosol] | several | - | WP_031526609.1 or WP_031529014.1 | -
ASO3t4pp: Arsenite transporter via sodium antiport (periplasm) | Arsenite [cytosol] + Sodium [periplasm] -> Sodium [cytosol] + Arsenite [periplasm] | several | - | WP_031526394.1 | -
ASPt2_2pp: Aspartate transport via proton symport (2 H) (periplasm) | L-Aspartate [periplasm] + 2 H+ [periplasm] -> L-Aspartate [cytosol] + 2 H+ [cytosol] | several | - | WP_031525746.1 | -
ASPt2pp: L-aspartate transport in via proton symport (periplasm) | L-Aspartate [periplasm] + H+ [periplasm] -> L-Aspartate [cytosol] + H+ [cytosol] | several | - | WP_031525746.1 | -
BZt1pp: Benzoate transport in via proton symport (periplasm) | H+ [periplasm] + Benzoate [periplasm] -> H+ [cytosol] + Benzoate [cytosol] | several | - | WP_031525746.1 | -
CGLYabcpp: L-Cysteinylglycine (Cys-Gly) transport via ABC system (periplasm) | ATP [cytosol] + H2O [cytosol] + Cys-Gly [periplasm] -> ADP [cytosol] + Cys-Gly [cytosol] + H+ [cytosol] + Phosphate [cytosol] | several | - | - | -
CHLt2pp: Choline transport via proton symport (periplasm) | Choline [periplasm] + H+ [periplasm] -> Choline [cytosol] + H+ [cytosol] | several | - | WP_031530258.1 | -
CO2tpp: CO2 transporter via diffusion (periplasm) | CO2 [periplasm] <-> CO2 [cytosol] | several | - | none (spontaneous) | -
CRNt2rpp: L-carnitine outward transport (H+ antiport) | L-Carnitine [periplasm] + H+ [periplasm] <-> L-Carnitine [cytosol] + H+ [cytosol] | several | - | WP_031526609.1 | -
CTBTabcpp: Crotonobetaine transport via ABC system (periplasm) | ATP [cytosol] + H2O [cytosol] + Crotonobetaine [periplasm] -> ADP [cytosol] + Crotonobetaine [cytosol] + H+ [cytosol] + Phosphate [cytosol] | several | - | - | -
CTBTt2rpp: Cronobetaine outward transport (H+ antiport) | Crotonobetaine [periplasm] + H+ [periplasm] <-> Crotonobetaine [cytosol] + H+ [cytosol] | several | - | WP_031526609.1 | -
DALAt2pp: D-alanine transport in via proton symport (periplasm) | D-Alanine [periplasm] + H+ [periplasm] -> D-Alanine [cytosol] + H+ [cytosol] | several | - | - | -
DARBt3ipp: D-arabinose transport via proton antiport (periplasm) | H+ [periplasm] + D Arabinose [cytosol] -> H+ [cytosol] + D Arabinose [periplasm] | several | - | WP_031527861.1 | -
ETOHtrpp: Ethanol reversible transport via diffusion (periplasm) | Ethanol [periplasm] <-> Ethanol [cytosol] | several | - | none (spontaneous) | -
FACOAL40It2pp: Fatty-acid--CoA ligase (isobutanoate transport via vectoral Co-A coupling) | ATP [cytosol] + CoA [cytosol] + H+ [periplasm] + Isobutyrate [periplasm] -> AMP [cytosol] + H+ [cytosol] + Diphosphate [cytosol] + Isobutyryl-CoA [cytosol] | several | - | - | -
FE2Gabcpp: Iron (II) transport via ABC system (GTP) (periplasm) | GTP [cytosol] + H2O [cytosol] + Fe2+ [periplasm] -> Fe2+ [cytosol] + GDP [cytosol] + H+ [cytosol] + Phosphate [cytosol] | several | - | WP_031526094.1 | -
FE3Gabcpp: Iron (III) transport via ABC system (GTP) (periplasm) | GTP [cytosol] + H2O [cytosol] + Fe3+ [periplasm] -> Fe3+ [cytosol] + GDP [cytosol] + H+ [cytosol] + Phosphate [cytosol] | several | - | WP_031526094.1 | -
FUCtpp: L-fucose transport via proton symport (periplasm) | L-Fucose [periplasm] + H+ [periplasm] <-> L-Fucose [cytosol] + H+ [cytosol] | several | - | WP_031529160.1 | -
FUMt2_2pp: Fumarate transport via proton symport (2 H) (periplasm) | Fumarate [periplasm] + 2 H+ [periplasm] -> Fumarate [cytosol] + 2 H+ [cytosol] | several | - | WP_031525746.1 | -
G3PEabcpp: Sn-glycerol-3-phosphoethanolamine transport via ABC system (periplasm) | ATP [cytosol] + H2O [cytosol] + Sn-Glycero-3-phosphoethanolamine [periplasm] -> ADP [cytosol] + Sn-Glycero-3-phosphoethanolamine [cytosol] + H+ [cytosol] + Phosphate [cytosol] | several | - | - | -
G3PGabcpp: Sn-glycerol-3-phosphoglycerol transport via ABC system (periplasm) | ATP [cytosol] + H2O [cytosol] + Glycerophosphoglycerol [periplasm] -> ADP [cytosol] + Glycerophosphoglycerol [cytosol] + H+ [cytosol] + Phosphate [cytosol] | several | - | - | -
GALCTNt2pp: D-galactonate transport via proton symport (periplasm) | D-Galactonate [periplasm] + H+ [periplasm] -> D-Galactonate [cytosol] + H+ [cytosol] | several | - | WP_031530320.1 | -
GALURt2rpp: D-galacturonate transport via proton symport, reversible (periplasm) | D-Galacturonate [periplasm] + H+ [periplasm] <-> D-Galacturonate [cytosol] + H+ [cytosol] | several | - | WP_031527105.1 or WP_035333339.1 | -
GLCNt2rpp: D-gluconate transport via proton symport, reversible (periplasm) | D-Gluconate [periplasm] + H+ [periplasm] <-> D-Gluconate [cytosol] + H+ [cytosol] | several | - | WP_031526867.1 or WP_031527872.1 | -
GLCURt2rpp: D-glucuronate transport via proton symport, reversible (periplasm) | D-Glucuronate [periplasm] + H+ [periplasm] <-> D-Glucuronate [cytosol] + H+ [cytosol] | several | - | WP_031527105.1 or WP_035333339.1 | -
GLUt2rpp: L-glutamate transport via proton symport, reversible (periplasm) | L-Glutamate [periplasm] + H+ [periplasm] <-> L-Glutamate [cytosol] + H+ [cytosol] | several | - | WP_031525746.1 | -
GLYBt2pp: Glycine betaine transport via proton symport (periplasm) | Glycine betaine [periplasm] + H+ [periplasm] -> Glycine betaine [cytosol] + H+ [cytosol] | several | - | WP_031526609.1 | -
GLYC3Pt6pp: Glycerol-3-phosphate : phosphate antiporter (periplasm) | Phosphate [cytosol] + Glycerol 3-phosphate [periplasm] -> Glycerol 3-phosphate [cytosol] + Phosphate [periplasm] | several | - | - | -
GLYCLTt2rpp: Glycolate transport via proton symport, reversible (periplasm) | Glycolate [periplasm] + H+ [periplasm] <-> Glycolate [cytosol] + H+ [cytosol] | several | - | - | -
GLYCLTt4pp: Glycolate transport via sodium symport (periplasm) | Glycolate [periplasm] + Sodium [periplasm] -> Glycolate [cytosol] + Sodium [cytosol] | several | - | WP_031529018.1 | -
GLYCtpp: Glycerol transport via channel (periplasm) | Glycerol [cytosol] <-> Glycerol [periplasm] | several | - | none (spontaneous) | -
H2Otpp: H2O transport via diffusion (periplasm) | H2O [periplasm] <-> H2O [cytosol] | several | - | WP_031530541.1 (can also be spontaneous) | -
IDONt2rpp: L-idonate transport via proton symport, reversible (periplasm) | H+ [periplasm] + L-Idonate [periplasm] <-> H+ [cytosol] + L-Idonate [cytosol] | several | 3.6.3 | WP_031527872.1 | -
INOSTt4pp: Na+/myo-inositol symporter (periplasm) | Myo-Inositol [periplasm] + Sodium [periplasm] -> Myo-Inositol [cytosol] + Sodium [cytosol] | several | - | WP_031530591.1 | -
K2L4Aabcpp: KDO(2)-lipid IV A transport via ABC system (periplasm) | ATP [cytosol] + H2O [cytosol] + KDO(2)-lipid IV(A) [cytosol] -> ADP [cytosol] + H+ [cytosol] + Phosphate [cytosol] + KDO(2)-lipid IV(A) [periplasm] | several | - | WP_031526113.1 or WP_031527190.1 | -
LYXt2pp: L-Lyxose transport via proton symport (periplasm) | H+ [periplasm] + L-Lyxose [periplasm] -> H+ [cytosol] + L-Lyxose [cytosol] | several | - | WP_031528574.1 | -
MALt2_2pp: Malate transport via proton symport (2 H) (periplasm) | 2 H+ [periplasm] + L-Malate [periplasm] -> 2 H+ [cytosol] + L-Malate [cytosol] | several | - | WP_031525746.1 | -
MELIBt2pp: Melibiose transport in via symport (periplasm) | H+ [periplasm] + Melibiose [periplasm] -> H+ [cytosol] + Melibiose [cytosol] | several | - | - | -
MEOHtrpp: Methanol reversible transport via diffusion (periplasm) | Methanol [periplasm] <-> Methanol [cytosol] | several | - | none (spontaneous) | -
NO3t2pp: Nitrate transport in via proton symport (periplasm) | H+ [periplasm] + Nitrate [periplasm] -> H+ [cytosol] + Nitrate [cytosol] | several | - | WP_031527755.1 | -
OAAt2_2pp: Oxaloacetate transport via proton symport 2 H  periplasm | 2 H+ [periplasm] + Oxaloacetate [periplasm] -> 2 H+ [cytosol] + Oxaloacetate [cytosol] | several | - | WP_031525746.1 | -
OROTt2_2pp: Orotate transport via proton symport (2 H) (periplasm) | 2 H+ [periplasm] + Orotate [periplasm] -> 2 H+ [cytosol] + Orotate [cytosol] | several | - | WP_031525746.1 | -
PA120abcpp: Phosphatidate transport via ABC system (n-C12:0, periplasm) | ATP [cytosol] + H2O [cytosol] + 1,2-didodecanoyl-sn-glycerol 3-phosphate [cytosol] -> ADP [cytosol] + H+ [cytosol] + Phosphate [cytosol] + 1,2-didodecanoyl-sn-glycerol 3-phosphate [periplasm] | several | - | WP_031526113.1 or WP_031527190.1 | -
PA140abcpp: Phosphatidate transport via ABC system (n-C14:0, periplasm) | ATP [cytosol] + H2O [cytosol] + 1,2-ditetradecanoyl-sn-glycerol 3-phosphate [cytosol] -> ADP [cytosol] + H+ [cytosol] + Phosphate [cytosol] + 1,2-ditetradecanoyl-sn-glycerol 3-phosphate [periplasm] | several | - | WP_031526113.1 or WP_031527190.1 | -
PA141abcpp: Phosphatidate transport via ABC system (n-C14:1, periplasm) | ATP [cytosol] + H2O [cytosol] + 1,2-ditetradec-7-enoyl-sn-glycerol 3-phosphate [cytosol] -> ADP [cytosol] + H+ [cytosol] + Phosphate [cytosol] + 1,2-ditetradec-7-enoyl-sn-glycerol 3-phosphate [periplasm] | several | - | WP_031526113.1 or WP_031527190.1 | -
PA160abcpp: Phosphatidate transport via ABC system (n-C16:0, periplasm) | ATP [cytosol] + H2O [cytosol] + 1,2-dihexadecanoyl-sn-glycerol 3-phosphate [cytosol] -> ADP [cytosol] + H+ [cytosol] + Phosphate [cytosol] + 1,2-dihexadecanoyl-sn-glycerol 3-phosphate [periplasm] | several | - | WP_031526113.1 or WP_031527190.1 | -
PA161abcpp: Phosphatidate transport via ABC system (n-C16:1, periplasm) | ATP [cytosol] + H2O [cytosol] + 1,2-dihexadec-9-enoyl-sn-glycerol 3-phosphate [cytosol] -> ADP [cytosol] + H+ [cytosol] + Phosphate [cytosol] + 1,2-dihexadec-9-enoyl-sn-glycerol 3-phosphate [periplasm] | several | - | WP_031526113.1 or WP_031527190.1 | -
PA180abcpp: Phosphatidate transport via ABC system (n-C18:0, periplasm) | ATP [cytosol] + H2O [cytosol] + 1,2-dioctadecanoyl-sn-glycerol 3-phosphate [cytosol] -> ADP [cytosol] + H+ [cytosol] + Phosphate [cytosol] + 1,2-dioctadecanoyl-sn-glycerol 3-phosphate [periplasm] | several | - | WP_031526113.1 or WP_031527190.1 | -
PA181abcpp: Phosphatidate transport via ABC system (n-C18:1, periplasm) | ATP [cytosol] + H2O [cytosol] + 1,2-dioctadec-11-enoyl-sn-glycerol 3-phosphate [cytosol] -> ADP [cytosol] + H+ [cytosol] + Phosphate [cytosol] + 1,2-dioctadec-11-enoyl-sn-glycerol 3-phosphate [periplasm] | several | - | WP_031526113.1 or WP_031527190.1 | -
PACt3: Phenylacetic acid transport via sodium symport MSF | Sodium [periplasm] + Phenylacetic acid [periplasm] <-> Sodium [cytosol] + Phenylacetic acid [cytosol] | several | - | - | -
PE120abcpp: Phosphatidylethanolamine transport via ABC system (n-C12:0, periplasm) | ATP [cytosol] + H2O [cytosol] + Phosphatidylethanolamine (didodecanoyl, n-C12:0) [cytosol] -> ADP [cytosol] + H+ [cytosol] + Phosphate [cytosol] + Phosphatidylethanolamine (didodecanoyl, n-C12:0) [periplasm] | several | - | WP_031526113.1 or WP_031527190.1 or WP_031528880.1 | -
PE140abcpp: Phosphatidylethanolamine transport via ABC system (n-C14:0, periplasm) | ATP [cytosol] + H2O [cytosol] + Phosphatidylethanolamine (ditetradecanoyl, n-C14:0) [cytosol] -> ADP [cytosol] + H+ [cytosol] + Phosphate [cytosol] + Phosphatidylethanolamine (ditetradecanoyl, n-C14:0) [periplasm] | several | - | WP_031526113.1 or WP_031527190.1 | -
PE141abcpp: Phosphatidylethanolamine transport via ABC system (n-C14:1, periplasm) | ATP [cytosol] + H2O [cytosol] + Phosphatidylethanolamine (ditetradec-7-enoyl, n-C14:1) [cytosol] -> ADP [cytosol] + H+ [cytosol] + Phosphate [cytosol] + Phosphatidylethanolamine (ditetradec-7-enoyl, n-C14:1) [periplasm] | several | - | WP_031526113.1 or WP_031527190.1 | -
PE160abcpp: Phosphatidylethanolamine transport via ABC system (n-C16:0, periplasm) | ATP [cytosol] + H2O [cytosol] + Phosphatidylethanolamine (dihexadecanoyl, n-C16:0) [cytosol] -> ADP [cytosol] + H+ [cytosol] + Phosphate [cytosol] + Phosphatidylethanolamine (dihexadecanoyl, n-C16:0) [periplasm] | several | - | WP_031526113.1 or WP_031527190.1 or WP_031528880.1 | -
PE161abcpp: Phosphatidylethanolamine transport via ABC system (n-C16:1, periplasm) | ATP [cytosol] + H2O [cytosol] + Phosphatidylethanolamine (dihexadec-9enoyl, n-C16:1) [cytosol] -> ADP [cytosol] + H+ [cytosol] + Phosphate [cytosol] + Phosphatidylethanolamine (dihexadec-9enoyl, n-C16:1) [periplasm] | several | - | WP_031526113.1 or WP_031527190.1 or WP_031528880.1 | -
PE180abcpp: Phosphatidylethanolamine transport via ABC system (n-C18:0, periplasm) | ATP [cytosol] + H2O [cytosol] + Phosphatidylethanolamine (dioctadecanoyl, n-C18:0) [cytosol] -> ADP [cytosol] + H+ [cytosol] + Phosphate [cytosol] + Phosphatidylethanolamine (dioctadecanoyl, n-C18:0) [periplasm] | several | - | WP_031526113.1 or WP_031527190.1 or WP_031528880.1 | -
PE181abcpp: Phosphatidylethanolamine transport via ABC system (n-C18:1, periplasm) | ATP [cytosol] + H2O [cytosol] + Phosphatidylethanolamine (dioctadec-11-enoyl, n-C18:1) [cytosol] -> ADP [cytosol] + H+ [cytosol] + Phosphate [cytosol] + Phosphatidylethanolamine (dioctadec-11-enoyl, n-C18:1) [periplasm] | several | - | WP_031526113.1 or WP_031527190.1 or WP_031528880.1 | -
PG120abcpp: Phosphatidylglycerol transport via ABC system (n-C12:0, periplasm) | ATP [cytosol] + H2O [cytosol] + Phosphatidylglycerol (didodecanoyl, n-C12:0) [cytosol] -> ADP [cytosol] + H+ [cytosol] + Phosphate [cytosol] + Phosphatidylglycerol (didodecanoyl, n-C12:0) [periplasm] | several | - | WP_031526113.1 or WP_031527190.1 | -
PG140abcpp: Phosphatidylglycerol transport via ABC system (n-C14:0, periplasm) | ATP [cytosol] + H2O [cytosol] + Phosphatidylglycerol (ditetradecanoyl, n-C14:0) [cytosol] -> ADP [cytosol] + H+ [cytosol] + Phosphate [cytosol] + Phosphatidylglycerol (ditetradecanoyl, n-C14:0) [periplasm] | several | - | WP_031526113.1 or WP_031527190.1 | -
PG141abcpp: Phosphatidylglycerol transport via ABC system (n-C14:1, periplasm) | ATP [cytosol] + H2O [cytosol] + Phosphatidylglycerol (ditetradec-7-enoyl, n-C14:1) [cytosol] -> ADP [cytosol] + H+ [cytosol] + Phosphate [cytosol] + Phosphatidylglycerol (ditetradec-7-enoyl, n-C14:1) [periplasm] | several | - | WP_031526113.1 or WP_031527190.1 | -
PG160abcpp: Phosphatidylglycerol transport via ABC system (n-C16:0, periplasm) | ATP [cytosol] + H2O [cytosol] + Phosphatidylglycerol (dihexadecanoyl, n-C16:0) [cytosol] -> ADP [cytosol] + H+ [cytosol] + Phosphate [cytosol] + Phosphatidylglycerol (dihexadecanoyl, n-C16:0) [periplasm] | several | - | WP_031526113.1 or WP_031527190.1 | -
PG161abcpp: Phosphatidylglycerol transport via ABC system (n-C16:1, periplasm) | ATP [cytosol] + H2O [cytosol] + Phosphatidylglycerol (dihexadec-9-enoyl, n-C16:1) [cytosol] -> ADP [cytosol] + H+ [cytosol] + Phosphate [cytosol] + Phosphatidylglycerol (dihexadec-9-enoyl, n-C16:1) [periplasm] | several | - | WP_031526113.1 or WP_031527190.1 | -
PG180abcpp: Phosphatidylglycerol transport via ABC system (n-C18:0, periplasm) | ATP [cytosol] + H2O [cytosol] + Phosphatidylglycerol (dioctadecanoyl, n-C18:0) [cytosol] -> ADP [cytosol] + H+ [cytosol] + Phosphate [cytosol] + Phosphatidylglycerol (dioctadecanoyl, n-C18:0) [periplasm] | several | - | WP_031526113.1 or WP_031527190.1 | -
PG181abcpp: Phosphatidylglycerol transport via ABC system (n-C18:1, periplasm) | ATP [cytosol] + H2O [cytosol] + Phosphatidylglycerol (dioctadec-11-enoyl, n-C18:1) [cytosol] -> ADP [cytosol] + H+ [cytosol] + Phosphate [cytosol] + Phosphatidylglycerol (dioctadec-11-enoyl, n-C18:1) [periplasm] | several | - | WP_031526113.1 or WP_031527190.1 | -
PGP160abcpp: Phosphatidylglycerophosphate transport via ABC system (n-C16:0, periplasm) | ATP [cytosol] + H2O [cytosol] + Phosphatidylglycerophosphate (dihexadecanoyl, n-C16:0) [cytosol] -> ADP [cytosol] + H+ [cytosol] + Phosphate [cytosol] + Phosphatidylglycerophosphate (dihexadecanoyl, n-C16:0) [periplasm] | several | - | WP_031526113.1 or WP_031527190.1 or WP_031528880.1 | -
PPA_1pp: Inorganic diphosphatase (one proton translocation) (periplasm) | H2O [cytosol] + Diphosphate [cytosol] -> 2 Phosphate [cytosol] + H+ [periplasm] | several | 3.6.1.1 | WP_051664241.1 | -
PPAt4pp: Na+/Propionate symporter (periplasm) | Sodium [periplasm] + Propionate (n-C3:0) [periplasm] -> Sodium [cytosol] + Propionate (n-C3:0) [cytosol] | several | - | - | -
PROt2rpp: L-proline reversible transport via proton symport (periplasm) | H+ [periplasm] + L-Proline [periplasm] <-> H+ [cytosol] + L-Proline [cytosol] | several | - | WP_031526609.1 | -
PTRCabcpp: Putrescine transport via ABC system (periplasm) | ATP [cytosol] + H2O [cytosol] + Putrescine [periplasm] -> ADP [cytosol] + H+ [cytosol] + Phosphate [cytosol] + Putrescine [cytosol] | several | 3.6.3.31 | WP_084165863.1 | -
RMNtpp: L-rhamnose transport via proton symport (periplasm) | H+ [periplasm] + L-Rhamnose [periplasm] -> H+ [cytosol] + L-Rhamnose [cytosol] | several | - | WP_031528574.1 | -
SALCHS4abcpp: Salmochelin S4 transport via ABC system periplasm | ATP [cytosol] + H2O [cytosol] + Salmochelin-S4 [cytosol] -> ADP [cytosol] + H+ [cytosol] + Phosphate [cytosol] + Salmochelin-S4 [periplasm] | several | - | WP_031527904.1 or WP_031528816.1 | -
SKMt2pp: Shikimate transport in via proton symport (periplasm) | H+ [periplasm] + Shikimate [periplasm] -> H+ [cytosol] + Shikimate [cytosol] | several | - | WP_031526609.1 | -
TREptspp: Trehalose transport via PEP:Pyr PTS (periplasm) | Phosphoenolpyruvate [cytosol] + Trehalose [periplasm] -> Pyruvate [cytosol] + Alpha,alpha'-Trehalose 6-phosphate [cytosol] | several | 2.7.1.69 | - | -
UHBZ1t_pp: UHBZ1t LPAREN pp RPAREN | H+ [periplasm] + 4-Hydroxybenzoate [periplasm] <-> 4-Hydroxybenzoate [cytosol] + H+ [cytosol] | several | - | WP_031526122.1 | -
VALt2rpp: L-valine reversible transport via proton symport (periplasm) | H+ [periplasm] + L-Valine [periplasm] <-> H+ [cytosol] + L-Valine [cytosol] | several | - | - | -
ASO4rt2rpp: Arsenate reversible transport via symport (periplasm) | H+ [periplasm] + Arsenate [periplasm] <-> Arsenate [cytosol] + H+ [cytosol] | several | - | - | -
ASO4t4pp: Arsenate transporter via sodium antiport (periplasm) | Arsenate [cytosol] + Sodium [periplasm] -> Sodium [cytosol] + Arsenate [periplasm] | several | - | WP_031526394.1 | -
CRNDt2rpp: D-carnitine outward transport (H+ antiport) | D-Carnitine [periplasm] + H+ [periplasm] <-> D-Carnitine [cytosol] + H+ [cytosol] | several | - | WP_031526609.1 | -
CRNt8pp: L-carnitine/D-carnitine antiporter (periplasm) | D-Carnitine [cytosol] + L-Carnitine [periplasm] -> L-Carnitine [cytosol] + D-Carnitine [periplasm] | several | - | - | -
INDOLEt2pp: Indole transport via proton symport, irreversible (periplasm) | H+ [cytosol] + Indole [cytosol] -> H+ [periplasm] + Indole [periplasm] | several | - | WP_031529057.1 or WP_031529910.1 or WP_031530082.1 or (WP_031529057.1 and WP_031529058.1) or (WP_031529058.1 and WP_031529910.1) or (WP_031529057.1 and WP_031529058.1 and WP_031529759.1) | -
INDOLEt2rpp: Indole transport via proton symport, reversible (periplasm) | H+ [periplasm] + Indole [periplasm] <-> H+ [cytosol] + Indole [cytosol] | several | - | - | -
NH4t4pp: Ammonium transport out via K+ antiport (periplasm) | Potassium [cytosol] + Ammonium [periplasm] -> Ammonium [cytosol] + Potassium [periplasm] | several | - | WP_031527070.1 | -
NI2t4pp: Nickel transport out via antiport (periplasm) | Nickel [cytosol] + H+ [periplasm] + Potassium [periplasm] -> H+ [cytosol] + Potassium [cytosol] + Nickel [periplasm] | several | - | - | -
SUCCt2_2pp: Succinate transport via proton symport (2 H) (periplasm) | 2 H+ [periplasm] + Succinate [periplasm] -> 2 H+ [cytosol] + Succinate [cytosol] | several | - | WP_031525746.1 | -
SUCCt3pp: Succinate transport out via proton antiport (periplasm) | Succinate [cytosol] + H+ [periplasm] -> H+ [cytosol] + Succinate [periplasm] | several | - | - | -